Organism: Clostridium acetobutylicum ATCC 824, genome GCF_000008765.1 (Clostridia); 11 of 21 orthologous groups of one pathway present.

- TufA, Translation elongation factor EF-Tu, a GTPase (COG0050): CA_RS16105 (WP_010966415.1, 397 aa)
- Pth, Peptidyl-tRNA hydrolase (COG0193; EC 3.1.1.29): CA_RS16560 (WP_010966493.1, 187 aa)
- PrfA, Protein chain release factor RF1 (COG0216): CA_RS14845 (WP_010966168.1, 359 aa)
- Efp, Translation elongation factor P (EF-P)/translation initiation factor 5A (eIF-5A) (COG0231): CA_RS10795 (WP_010965394.1, 186 aa)
- Tsf, Translation elongation factor EF-Ts (COG0264): CA_RS09285 (WP_010965094.1, 306 aa)
- InfC, Translation initiation factor IF-3 (COG0290): CA_RS12100 (WP_010965658.1, 175 aa)
- InfA, Translation initiation factor IF-1 (COG0361): CA_RS15970 (WP_010966389.1, 72 aa)
- FusA, Translation elongation factor EF-G, a GTPase (COG0480): CA_RS04570 (WP_010964172.1, 644 aa), CA_RS07595 (WP_010964757.1, 652 aa), CA_RS16110 (WP_010966416.1, 687 aa)
- InfB, Translation initiation factor IF-2, a GTPase (COG0532): CA_RS09355 (WP_010965108.1, 693 aa)
- PrfB, Protein chain release factor PrfB (COG1186): CA_RS14635 (WP_181244843.1, 370 aa), CA_RS17405 (WP_010966654.1, 204 aa)
- PrfC, Peptide chain release factor RF-3 (COG4108): CA_RS03420 (WP_010963949.1, 526 aa)
Not found in this genome: SUI1 (COG0023), SUI2 (COG1093), GCD2 (COG1184), eRF1 (COG1503), GCD7 (COG1601), TIF6 (COG1976), EFB1 (COG2092), SelB (COG3276), TEF1 (COG5256), GCD11 (COG5257)

Pathway or system: Translation factors.
